DUMP biosynthesis in Pseudomonas moraviensis

Class: Pyrimidine metabolism. Proteins placed by automatic annotation (unreviewed entries).

Sub-pathway: dUMP from dCTP (dUTP route)
Step 1 of 2: dCTP deaminase (EC 3.5.4.13). Genes: dcd (CKQ80_07415, A0A2A2PI63)
  dCTP + H2O + H(+) = dUTP + NH4(+) [RHEA:22680]
Step 2 of 2: dUTP diphosphatase (EC 3.6.1.23). Genes: dut (CKQ80_14630, A0A2A2PLK7)
  dUTP + H2O = dUMP + diphosphate + H(+) [RHEA:10248]
